# Coenzyme metabolism > coenzyme A biosynthesis > pantothenate biosynthesis > pantoate:beta-alanine ligase

Organism: Setaria italica
Source: MapMan bin assignment (PLAZA 5.0)

Genes assigned to this bin (1):
- Seita.9G008300

Identifier: 7.4.1.2
Parent bin: Coenzyme metabolism > coenzyme A biosynthesis > pantothenate biosynthesis
